Pathway: Bacterial chemotaxis - Cryobacterium sp. LW097
KEGG pathway cry02030
Organism: Cryobacterium sp. LW097 (Prokaryotes > Bacteria > Actinomycetota > Cryobacterium)
Genes are placed on KEGG's reference pathway by orthology. The organism may not use every step.
Class: Cellular Processes > Cell motility

## Interactions and regulation (reference wiring, genes placed by orthology)
* Key: -> activation, -| inhibition, => induced expression, =| repressed expression, --- binding, -+- dissociation, ..> indirect effect, -/- lost interaction, ... state change.
* the complex of fliN + B7495_07425 [fliM] + fliG ..> B7495_07390 [motB]
* D-Ribose -> B7495_16200 [rbsB]

## Genes
* B7495_16200: D-ribose ABC transporter substrate-binding protein [K10439]
* fliG (B7495_07330): flagellar motor switch protein FliG [K02410]
* B7495_07425: hypothetical protein [K02416]
* fliN (B7495_07430): flagellar motor switch protein FliN [K02417]
* B7495_07385: motility protein
* B7495_07390: hypothetical protein [K02557]
